Pyrimidine salvage in Cryobacterium arcticum PAMC 27867

Genome GCF_001679725.1 (Actinomycetota); 10 of 11 orthologous groups present.

- Cdd, Cytidine deaminase (COG0295; EC 3.5.4.5): PA27867_RS03025 (WP_257784142.1, 144 aa)
- SsnA, Cytosine deaminase (COG0402; EC 3.5.4.1): PA27867_RS00285 (WP_236900775.1, 493 aa), PA27867_RS07395 (WP_236900868.1, 475 aa), PA27867_RS13065 (WP_066597014.1, 466 aa), PA27867_RS17135 (WP_066598275.1, 489 aa)
- Upp, Uracil phosphoribosyltransferase (COG0035; EC 2.4.2.9): PA27867_RS01130 (WP_066592016.1, 210 aa)
- PyrR, Uracil phosphoribosyltransferase (COG2065; EC 2.4.2.9): PA27867_RS09335 (WP_066595646.1, 203 aa)
- Udk, Uridine kinase (COG0572; EC 2.7.1.48): PA27867_RS10200 (WP_167550834.1, 233 aa)
- DeoA, Thymidine phosphorylase (COG0213; EC 2.4.2.4): PA27867_RS03030 (WP_066593002.1, 437 aa)
- NrdB, Ribonucleotide reductase beta subunit (COG0208; EC 1.17.4.1): PA27867_RS01870 (WP_066592434.1, 324 aa)
- NrdA, Ribonucleotide reductase alpha subunit (COG0209; EC 1.17.4.1): PA27867_RS01865 (WP_066598809.1, 701 aa)
- Udp, Uridine phosphorylase (COG2820; EC 2.4.2.3): PA27867_RS00725 (WP_066591806.1, 239 aa)
- URH1, Pyrimidine-specific ribonucleoside hydrolase (COG1957; EC 3.2.2.8): PA27867_RS02740 (WP_208857292.1, 323 aa), PA27867_RS15310 (WP_066597776.1, 320 aa)
Not found in this genome: Tdk (COG1435)
